Selenocysteinyl-tRNA(Sec) biosynthesis in Marine Group I thaumarchaeote SCGC RSA3

Class: Aminoacyl-tRNA biosynthesis. Proteins placed by automatic annotation (unreviewed entries).

Sub-pathway: L-seryl-tRNA(Sec) from L-serine and tRNA(Sec)
Step 1 of 1: serine--tRNA ligase (EC 6.1.1.11). Genes: serS (SCCGRSA3_02321, A0A087RSH9)
  tRNA(Sec) + L-serine + ATP = L-seryl-tRNA(Sec) + AMP + diphosphate + H(+) [RHEA:42580]
  tRNA(Ser) + L-serine + ATP = L-seryl-tRNA(Ser) + AMP + diphosphate + H(+) [RHEA:12292]
